A KEGG organism pathway
Organism: Francisella cf. novicida Fx1 (Prokaryotes > Bacteria > other Gammaproteobacteria > Francisella)
Projected from a reference pathway through KEGG orthologs, so not all of it need apply to this organism.

## Reaction sequence 1 (genes listed for only part of it)
(1) Palmitoyl-CoA => trans-Hexadec-2-enoyl-CoA. Palmitoyl-CoA + FAD <=> trans-Hexadec-2-enoyl-CoA + FADH2 (R01279, EC 1.3.99.-). Catalysed by acyl-CoA dehydrogenase: FNFX1_1474.
(2) trans-Hexadec-2-enoyl-CoA <=> (S)-3-Hydroxyhexadecanoyl-CoA. Reaction R04738. No gene is listed for this step.
(3) (S)-3-Hydroxyhexadecanoyl-CoA <=> 3-Oxopalmitoyl-CoA. (S)-3-Hydroxyhexadecanoyl-CoA + NAD+ <=> 3-Oxopalmitoyl-CoA + NADH + H+ (R04737, EC 1.1.1.35). Catalysed by 3-hydroxyacyl-CoA dehydrogenase: FNFX1_1475.
(4) 3-Oxopalmitoyl-CoA <=> Tetradecanoyl-CoA + Acetyl-CoA. Tetradecanoyl-CoA + Acetyl-CoA <=> CoA + 3-Oxopalmitoyl-CoA (R03991, EC 2.3.1.16). Catalysed by acetyl-CoA acyltransferase: FNFX1_1476.
(5) Tetradecanoyl-CoA => trans-Tetradec-2-enoyl-CoA. Tetradecanoyl-CoA + FAD <=> trans-Tetradec-2-enoyl-CoA + FADH2 (R03990, EC 1.3.99.-). Catalysed by acyl-CoA dehydrogenase: FNFX1_1474.
(6) trans-Tetradec-2-enoyl-CoA <=> (S)-3-Hydroxytetradecanoyl-CoA. Reaction R04740. No gene is listed for this step.
(7) (S)-3-Hydroxytetradecanoyl-CoA <=> 3-Oxotetradecanoyl-CoA. (S)-3-Hydroxytetradecanoyl-CoA + NAD+ <=> 3-Oxotetradecanoyl-CoA + NADH (R04739, EC 1.1.1.35). Catalysed by 3-hydroxyacyl-CoA dehydrogenase: FNFX1_1475.
(8) 3-Oxotetradecanoyl-CoA <=> Lauroyl-CoA + Acetyl-CoA. Lauroyl-CoA + Acetyl-CoA <=> CoA + 3-Oxotetradecanoyl-CoA (R03858, EC 2.3.1.16). Catalysed by acetyl-CoA acyltransferase: FNFX1_1476.
(9) Lauroyl-CoA => 2-trans-Dodecenoyl-CoA. Lauroyl-CoA + FAD <=> 2-trans-Dodecenoyl-CoA + FADH2 (R03857, EC 1.3.99.-). Catalysed by acyl-CoA dehydrogenase: FNFX1_1474.
(10) 2-trans-Dodecenoyl-CoA <=> (S)-3-Hydroxydodecanoyl-CoA. Reaction R04170. No gene is listed for this step.
(11) (S)-3-Hydroxydodecanoyl-CoA <=> 3-Oxododecanoyl-CoA. (S)-3-Hydroxydodecanoyl-CoA + NAD+ <=> 3-Oxododecanoyl-CoA + NADH + H+ (R04741, EC 1.1.1.35). Catalysed by 3-hydroxyacyl-CoA dehydrogenase: FNFX1_1475.
(12) 3-Oxododecanoyl-CoA <=> Decanoyl-CoA + Acetyl-CoA. Decanoyl-CoA + Acetyl-CoA <=> CoA + 3-Oxododecanoyl-CoA (R04742, EC 2.3.1.16). Catalysed by acetyl-CoA acyltransferase: FNFX1_1476.
(13) Decanoyl-CoA => trans-Dec-2-enoyl-CoA. Decanoyl-CoA + FAD <=> trans-Dec-2-enoyl-CoA + FADH2 (R04754, EC 1.3.99.-). Catalysed by acyl-CoA dehydrogenase: FNFX1_1474.
(14) trans-Dec-2-enoyl-CoA <=> (S)-Hydroxydecanoyl-CoA. Reaction R04744. No gene is listed for this step.
(15) (S)-Hydroxydecanoyl-CoA <=> 3-Oxodecanoyl-CoA. (S)-Hydroxydecanoyl-CoA + NAD+ <=> 3-Oxodecanoyl-CoA + NADH + H+ (R04743, EC 1.1.1.35). Catalysed by 3-hydroxyacyl-CoA dehydrogenase: FNFX1_1475.
(16) 3-Oxodecanoyl-CoA <=> Octanoyl-CoA + Acetyl-CoA. Octanoyl-CoA + Acetyl-CoA <=> CoA + 3-Oxodecanoyl-CoA (R03778, EC 2.3.1.16). Catalysed by acetyl-CoA acyltransferase: FNFX1_1476.
(17) Octanoyl-CoA => trans-Oct-2-enoyl-CoA. Octanoyl-CoA + FAD <=> trans-Oct-2-enoyl-CoA + FADH2 (R03777, EC 1.3.99.-). Catalysed by acyl-CoA dehydrogenase: FNFX1_1474.
(18) trans-Oct-2-enoyl-CoA <=> (S)-3-Hydroxyoctanoyl-CoA. Reaction R04746. No gene is listed for this step.
(19) (S)-3-Hydroxyoctanoyl-CoA <=> 3-Oxooctanoyl-CoA. (S)-3-Hydroxyoctanoyl-CoA + NAD+ <=> 3-Oxooctanoyl-CoA + NADH + H+ (R04745, EC 1.1.1.35). Catalysed by 3-hydroxyacyl-CoA dehydrogenase: FNFX1_1475.
(20) 3-Oxooctanoyl-CoA <=> Hexanoyl-CoA + Acetyl-CoA. Hexanoyl-CoA + Acetyl-CoA <=> CoA + 3-Oxooctanoyl-CoA (R04747, EC 2.3.1.16). Catalysed by acetyl-CoA acyltransferase: FNFX1_1476.
(21) Hexanoyl-CoA => trans-Hex-2-enoyl-CoA. Hexanoyl-CoA + FAD <=> trans-Hex-2-enoyl-CoA + FADH2 (R04751, EC 1.3.99.-). Catalysed by acyl-CoA dehydrogenase: FNFX1_1474.
(22) trans-Hex-2-enoyl-CoA <=> (S)-Hydroxyhexanoyl-CoA. Reaction R04749. No gene is listed for this step.
(23) (S)-Hydroxyhexanoyl-CoA <=> 3-Oxohexanoyl-CoA. (S)-Hydroxyhexanoyl-CoA + NAD+ <=> 3-Oxohexanoyl-CoA + NADH + H+ (R04748, EC 1.1.1.35). Catalysed by 3-hydroxyacyl-CoA dehydrogenase: FNFX1_1475.
(24) 3-Oxohexanoyl-CoA <=> Butanoyl-CoA + Acetyl-CoA. Acetyl-CoA + Butanoyl-CoA <=> CoA + 3-Oxohexanoyl-CoA (R01177, EC 2.3.1.16). Catalysed by acetyl-CoA acyltransferase: FNFX1_1476.
(25) Butanoyl-CoA => Crotonoyl-CoA. Butanoyl-CoA + FAD <=> FADH2 + Crotonoyl-CoA (R01175, EC 1.3.99.-). Catalysed by acyl-CoA dehydrogenase: FNFX1_1474.
(26) Crotonoyl-CoA <=> (S)-3-Hydroxybutanoyl-CoA. Reaction R03026. No gene is listed for this step.
(27) (S)-3-Hydroxybutanoyl-CoA <=> Acetoacetyl-CoA. (S)-3-Hydroxybutanoyl-CoA + NAD+ <=> Acetoacetyl-CoA + NADH + H+ (R01975, EC 1.1.1.35). Catalysed by 3-hydroxyacyl-CoA dehydrogenase: FNFX1_1475.
(28) Acetoacetyl-CoA <=> Acetyl-CoA. 2 Acetyl-CoA <=> CoA + Acetoacetyl-CoA (R00238, EC 2.3.1.16). Catalysed by acetyl-CoA acyltransferase: FNFX1_1476.

## Further reactions
- Hexadecanoic acid <=> Palmitoyl-CoA. ATP + Hexadecanoic acid + CoA <=> AMP + Palmitoyl-CoA + Diphosphate (R01280, EC 6.2.1.3). Catalysed by long-chain-fatty-acid---CoA ligase: FNFX1_1316, FNFX1_1473.
- Primary alcohol <=> Aldehyde. Primary alcohol + NAD+ <=> Aldehyde + NADH + H+ (R00623, EC 1.1.1.1). Catalysed by S-(hydroxymethyl)glutathione dehydrogenase / alcohol dehydrogenase: FNFX1_0402.

Name of this pathway: Fatty acid degradation - Francisella cf. novicida Fx1
KEGG pathway fcf00071
Class: Metabolism > Lipid metabolism

## Modules complete in this genome
- beta-Oxidation, acyl-CoA synthesis (M00086)
